KDO(2)-lipid A biosynthesis in Vibrio ezurae NBRC 102218

Class: Glycolipid biosynthesis. Proteins placed by automatic annotation (unreviewed entries).

Sub-pathway: KDO(2)-lipid A from CMP-3-deoxy-D-manno-octulosonate and lipid IV(A)
Step 3 of 4: Kdo2-lipid IVA acyltransferase (EC 2.3.1.241). Genes: htrB (VEZ01S_45_01050, U3CIH4), htrB (VEZ01S_45_01040, U3CTH4)
  an alpha-Kdo-(2->4)-alpha-Kdo-(2->6)-lipid IVA + a fatty acyl-[ACP] = an alpha-Kdo-(2->4)-alpha-Kdo-(2->6)-(acyl)-lipid IVA + holo-[ACP] [RHEA:69396]
Step 4 of 4: acyl-Kdo2-lipid IVA acyltransferase (EC 2.3.1.243). Genes: msbB (VEZ01S_37_01160, U3AKU1)
  an alpha-Kdo-(2->4)-alpha-Kdo-(2->6)-(acyl)-lipid IVA + a fatty acyl-[ACP] = an alpha-Kdo-(2->4)-alpha-Kdo-(2->6)-lipid A + holo-[ACP] [RHEA:69400]

Not placed at a step:
Other members. Genes: acpP (VEZ01S_07_00270, U3AYP2)
